LPS lipid A biosynthesis in Rugosibacter aromaticivorans

Class: Bacterial outer membrane biogenesis. Proteins placed by automatic annotation (unreviewed entries).

Member: UDP-N-acetylglucosamine diphosphorylase (EC 2.7.7.23); glucosamine-1-phosphate N-acetyltransferase (EC 2.3.1.157). Genes: glmU (PG1C_12745, A0A0C5JR23)
  N-acetyl-alpha-D-glucosamine 1-phosphate + UTP + H(+) = UDP-N-acetyl-alpha-D-glucosamine + diphosphate [RHEA:13509]
  alpha-D-glucosamine 1-phosphate + acetyl-CoA = N-acetyl-alpha-D-glucosamine 1-phosphate + CoA + H(+) [RHEA:13725]
Member: UDP-3-O-(3-hydroxymyristoyl)glucosamine N-acyltransferase (EC 2.3.1.191). Genes: lpxD (PG1C_06630, A0A0C5JCA2)
  a UDP-3-O-[(3R)-3-hydroxyacyl]-alpha-D-glucosamine + a (3R)-hydroxyacyl-[ACP] = a UDP-2-N,3-O-bis[(3R)-3-hydroxyacyl]-alpha-D-glucosamine + holo-[ACP] + H(+) [RHEA:53836]
Member: lipid-A-disaccharide synthase (EC 2.4.1.182). Genes: lpxB (PG1C_06645, A0A0C5J913)
  a lipid X + a UDP-2-N,3-O-bis[(3R)-3-hydroxyacyl]-alpha-D-glucosamine = a lipid A disaccharide + UDP + H(+) [RHEA:67828]
